Phospholipid metabolism in Gluconacetobacter tumulisoli

Class: Lipid metabolism. Proteins placed by automatic annotation (unreviewed entries).

Member: acyl phosphate:glycerol-3-phosphate acyltransferase (EC 2.3.1.275). Genes: plsY (HLH28_16510, A0A7W4PMM2)
  an acyl phosphate + sn-glycerol 3-phosphate = a 1-acyl-sn-glycero-3-phosphate + phosphate [RHEA:34075]
Member: phosphate acyltransferase (EC 2.3.1.274). Genes: plsX (HLH28_15110, A0A7W4K9L8)
  a fatty acyl-[ACP] + phosphate = an acyl phosphate + holo-[ACP] [RHEA:42292]
